PCDHGB4
Organism: Homo sapiens

Predicted complexes listed under this subunit:
PCDHGB4, PCDHGB5 [hu.MAP2]
PCDHGB4, PCDHGB3 [hu.MAP3]
PCDHGB4, PCDHGB5, PCDHGB3 [hu.MAP2]
OPA3, PCDHGB4, PCDHGB5, PCDHGB3 [hu.MAP2]